L-serine biosynthesis in Solemya elarraichensis gill symbiont

Class: Amino-acid biosynthesis. Proteins placed by automatic annotation (unreviewed entries).

Sub-pathway: L-serine from 3-phospho-D-glycerate
Step 2 of 3: phosphoserine transaminase (EC 2.6.1.52). Genes: serC (BOW52_09660, A0A1T2KYT8)
  O-phospho-L-serine + 2-oxoglutarate = 3-phosphooxypyruvate + L-glutamate [RHEA:14329]
  4-(phosphooxy)-L-threonine + 2-oxoglutarate = (R)-3-hydroxy-2-oxo-4-phosphooxybutanoate + L-glutamate [RHEA:16573]
Step 3 of 3: phosphoserine phosphatase (EC 3.1.3.3). Genes: BOW52_10380 (A0A1T2KW82)
  O-phospho-L-serine + H2O = L-serine + phosphate [RHEA:21208]
  O-phospho-D-serine + H2O = D-serine + phosphate [RHEA:24873]
